Siroheme biosynthesis in Streptosporangium sandarakinum

Class: Porphyrin-containing compound metabolism. Proteins placed by automatic annotation (unreviewed entries).

Sub-pathway: sirohydrochlorin from precorrin-2
Step 1 of 1: precorrin-2 dehydrogenase (EC 1.3.1.76). Genes: HDA43_004087 (A0A852V1J7)
  precorrin-2 + NAD(+) = sirohydrochlorin + NADH + 2 H(+) [RHEA:15613]
